EMBL GEMs Mycoplasma spumans ATCC 19526: Exchange and demand reactions
Organism: Mycoplasma spumans ATCC 19526
67 reactions.

Boundary reactions, extracellular space, both ways: H2O; H+; L-Leucine; 4-Aminobenzoate; L-Alanine; Chloride; 4-Aminobutanoate; Acetaldehyde; Riboflavin; Ammonium; 2-Oxoglutarate; L-Malate; L-Cysteine; D-Alanine; L-Glutamine; L-Threonine; L-Arginine; AMP; Cys-Gly; Fe3+; L-Lysine; Ornithine; L-Aspartate; L-Phenylalanine; Potassium; L-Proline; Benzoate; Calcium; Magnesium; Mn2+; Co2+; Zinc; Formate; CMP; CO2; Coenzyme A; Cu2+; O2; L-Cystathionine; L-Glutamate; Dodecanoate (n-C12:0); DTMP; Fe2+; Folate; D-Fructose; Glycerophosphoglycerol; Glycolate; Guanosine; Hydrogen sulfide; L-Histidine; L-Isoleucine; Indole; Maltoheptaose; Undecaprenyl-diphospho-N-acetylmuramoyl-(N-acetylglucosamine)-L-ala-D-glu-meso-2,6-diaminopimeloyl-D-ala-D-ala; Nicotinate; NMN; Nitrite; Diphosphate; Putrescine; Sulfate; L-Tyrosine; L-Valine; Sulfur; Thiamin; Thymidine; Trehalose; Uracil.